Organism: Pseudomonas leptonychotis. Proteins placed by automatic annotation (unreviewed entries).

Member: ethanolamine ammonia-lyase (EC 4.3.1.7). Genes: eutC (D8779_16100, A0A4T1ZVI4), eutB (D8779_16095, A0A4T1ZY10)
  ethanolamine = acetaldehyde + NH4(+) [RHEA:15313]

Pathway: ethanolamine degradation (amine and polyamine degradation) in Pseudomonas leptonychotis.
